One subsystem of Aeromonas_bestiarum_S24_bc24__testmultiplegenomes_RAST_fbamodel_SEED_model (TheMEMOLab/SalmonMicrobialGenomeAtlas_SMGA), a genome-scale metabolic model of Aeromonas bestiarum: 6 reactions and 5 genes.
The model file names no subsystems; reactions are grouped by the subsystem or pathway that their identifiers have in BiGG, VMH, KEGG or MetaCyc, so a group may be only a fragment of its pathway.

reaction | equation | compartment | EC | gene rule | PMID
Biotin:CoA ligase (AMP-forming) | ATP + BIOT => PPi + Biotinyl-5-AMP | cytosol_0 | 6.2.1.11, 6.3.4.10, 6.3.4.11 | Aeromonas_bestiarum_S24_bc24__testmultiplegenomes.RAST.CDS.907 | -
Biotinyl-5'-AMP:apo-[carboxylase] ligase (AMP-forming) | Biotinyl-5-AMP + Apo-[carboxylase] <=> AMP + H+ + Holo-[carboxylase] | cytosol_0 | 6.3.4.10, 6.3.4.11, 6.3.4.15 | Aeromonas_bestiarum_S24_bc24__testmultiplegenomes.RAST.CDS.907 | -
6 Carboxyhexanoyl CoA L alanine C carboxyhexanoyltransferase decarboxylating | L-Alanine + H+ + Pimeloyl-CoA => CoA + CO2 + 8-Amino-7-oxononanoate | cytosol_0 | 2.3.1.47 | Aeromonas_bestiarum_S24_bc24__testmultiplegenomes.RAST.CDS.3582 | -
S-Adenosyl-L-methionine:8-amino-7-oxononanoate aminotransferase | S-Adenosyl-L-methionine + 8-Amino-7-oxononanoate <=> 7-8-Diaminononanoate + S-Adenosyl-4-methylthio-2-oxobutanoate | cytosol_0 | 2.6.1.62 | Aeromonas_bestiarum_S24_bc24__testmultiplegenomes.RAST.CDS.3585 | -
7,8-Diaminononanoate:carbon-dioxide cyclo-ligase | ATP + CO2 + 7-8-Diaminononanoate => ADP + Phosphate + 3 H+ + Dethiobiotin | cytosol_0 | 6.3.3.3 | Aeromonas_bestiarum_S24_bc24__testmultiplegenomes.RAST.CDS.3580 | -
pimelyl acyl carrier protein methyl ester hydrolase | H2O + O-[S-(6-methoxycarbonylhexanoyl)pantetheine-4'-phosphoryl]-L-serine(1-) residue <=> Methanol + 7-Hydroxy-7-oxoheptanoyl-[acyl-carrier protein] | cytosol_0 | 3.1.1.85 | Aeromonas_bestiarum_S24_bc24__testmultiplegenomes.RAST.CDS.401 | -

Subsystem: Biotin metabolism